MapMan bin: Amino acid metabolism > biosynthesis > glutamate family > glutamate-derived amino acids > gamma-aminobutyrate (GABA) > glutamate decarboxylase
Species: Digitaria exilis
Database: MapMan bin assignment (PLAZA 5.0)
Identifier: 4.1.1.1.3.1
Parent bin: Amino acid metabolism > biosynthesis > glutamate family > glutamate-derived amino acids > gamma-aminobutyrate (GABA)

Genes assigned to this bin (10):
- Dexi6A01G0016830
- Dexi6B01G0014160
- Dexi7A01G0007740
- Dexi7A01G0007880
- Dexi7B01G0008700
- Dexi7B01G0008790
- Dexi9A01G0010860
- Dexi9A01G0041860
- Dexi9B01G0010410
- Dexi9B01G0041010
